Coenzyme M biosynthesis in Methanobacterium formicicum DSM 3637

Class: Cofactor biosynthesis. Proteins placed by automatic annotation (unreviewed entries).

Sub-pathway: sulfoacetaldehyde from phosphoenolpyruvate and sulfite
Step 2 of 4: 2-phosphosulfolactate phosphatase (EC 3.1.3.71). Genes: comB (A994_09316, K2RRK7)
  (2R)-O-phospho-3-sulfolactate + H2O = (2R)-3-sulfolactate + phosphate [RHEA:23416]
